A KEGG organism pathway
Organism: Nakamurella sp. PAMC28650 (Prokaryotes > Bacteria > Actinomycetota > Nakamurella)
Projected from a reference pathway through KEGG orthologs, so not all of it need apply to this organism.

## Reactions
- 1D-myo-Inositol 3-phosphate => myo-Inositol. 1D-myo-Inositol 3-phosphate + H2O <=> myo-Inositol + Orthophosphate (R01187, EC 3.1.3.25). Catalysed by myo-inositol-1(or 4)-monophosphatase: H7F38_00215, H7F38_09245, H7F38_23815.
- 1-Phosphatidyl-D-myo-inositol => Inositol 1-phosphate. 1-Phosphatidyl-D-myo-inositol + H2O <=> Inositol 1-phosphate + 1,2-Diacyl-sn-glycerol (R03332, EC 3.1.4.3). Catalysed by phospholipase C: H7F38_01435.
- Inositol 1-phosphate => myo-Inositol. Inositol 1-phosphate + H2O <=> myo-Inositol + Orthophosphate (R01185, EC 3.1.3.25). Catalysed by myo-inositol-1(or 4)-monophosphatase: H7F38_00215, H7F38_09245, H7F38_23815.
- myo-Inositol <=> 2,4,6/3,5-Pentahydroxycyclohexanone. myo-Inositol + NAD+ <=> 2,4,6/3,5-Pentahydroxycyclohexanone + NADH + H+ (R01183, EC 1.1.1.18). Catalysed by myo-inositol 2-dehydrogenase / D-chiro-inositol 1-dehydrogenase: H7F38_06370, H7F38_23465.
- 2,4,6/3,5-Pentahydroxycyclohexanone <=> 3D-3,5/4-Trihydroxycyclohexane-1,2-dione. 2,4,6/3,5-Pentahydroxycyclohexanone <=> 3D-3,5/4-Trihydroxycyclohexane-1,2-dione + H2O (R02782, EC 4.2.1.44). Catalysed by inosose dehydratase: H7F38_23425, H7F38_23455.
- 3D-3,5/4-Trihydroxycyclohexane-1,2-dione => 5-Deoxy-D-glucuronate. 3D-3,5/4-Trihydroxycyclohexane-1,2-dione + H2O <=> 5-Deoxy-D-glucuronate (R08603, EC 3.7.1.22). Catalysed by 3D-(3,5/4)-trihydroxycyclohexane-1,2-dione acylhydrolase (decyclizing): iolD (H7F38_23490).
- 5-Deoxy-D-glucuronate <=> 2-Deoxy-5-keto-D-gluconic acid (R08503, EC 5.3.1.30). Catalysed by 5-deoxy-glucuronate isomerase: iolB (H7F38_23495).
- 2-Deoxy-5-keto-D-gluconic acid => 2-Deoxy-5-keto-D-gluconic acid 6-phosphate. 2-Deoxy-5-keto-D-gluconic acid + ATP <=> 2-Deoxy-5-keto-D-gluconic acid 6-phosphate + ADP (R05661, EC 2.7.1.92). Catalysed by 5-dehydro-2-deoxygluconokinase: iolC (H7F38_23505).
- 3-Oxopropanoate => Acetyl-CoA. 3-Oxopropanoate + CoA + NAD+ <=> Acetyl-CoA + CO2 + NADH + H+ (R00705, EC 1.2.1.18, 1.2.1.27). Catalysed by malonate-semialdehyde dehydrogenase (acetylating) / methylmalonate-semialdehyde dehydrogenase: H7F38_23485.
- 3-Oxopropanoate => Acetyl-CoA. 3-Oxopropanoate + CoA + NADP+ <=> Acetyl-CoA + CO2 + NADPH + H+ (R00706, EC 1.2.1.18). Catalysed by malonate-semialdehyde dehydrogenase (acetylating) / methylmalonate-semialdehyde dehydrogenase: H7F38_23485.
- Glycerone phosphate => D-Glyceraldehyde 3-phosphate. D-Glyceraldehyde 3-phosphate <=> Glycerone phosphate (R01015, EC 5.3.1.1). Catalysed by triosephosphate isomerase (TIM): H7F38_16770.
- myo-Inositol 4-phosphate => myo-Inositol. myo-Inositol 4-phosphate + H2O <=> myo-Inositol + Orthophosphate (R01186, EC 3.1.3.25). Catalysed by myo-inositol-1(or 4)-monophosphatase: H7F38_00215, H7F38_09245, H7F38_23815.
- D-Glucose 6-phosphate <=> 1D-myo-Inositol 3-phosphate (R07324, EC 5.5.1.4). Catalysed by myo-inositol-1-phosphate synthase: H7F38_05650.
- 1D-chiro-Inositol <=> 1-Keto-D-chiro-inositol. 1D-chiro-Inositol + NAD+ <=> 1-Keto-D-chiro-inositol + NADH + H+ (R09951, EC 1.1.1.369). Catalysed by myo-inositol 2-dehydrogenase / D-chiro-inositol 1-dehydrogenase: H7F38_06370, H7F38_23465.

This pathway is Inositol phosphate metabolism - Nakamurella sp. PAMC28650.
KEGG pathway naka00562
Class: Metabolism > Carbohydrate metabolism
